# Lipid metabolism > lipid degradation > glycerol metabolism > NAD-dependent glycerol-3-phosphate dehydrogenase

Organism: Dioscorea dumetorum
Source: MapMan bin assignment (PLAZA 5.0)

Genes assigned to this bin (2):
- DDU272G0543
- DDU323G0027

Identifier: 5.7.4.3
Parent bin: Lipid metabolism > lipid degradation > glycerol metabolism
